Propanoate degradation in Cryobacterium luteum

Class: Organic acid metabolism. Proteins placed by automatic annotation (unreviewed entries).

Member: aconitate hydratase (EC 4.2.1.3). Genes: E3O10_16835 (A0A1H8LLE7)
  citrate = D-threo-isocitrate [RHEA:10336]
Member: methylisocitrate lyase (EC 4.1.3.30). Genes: prpB (E3O10_18120, A0A1H8JTQ0)
  (2S,3R)-3-hydroxybutane-1,2,3-tricarboxylate = pyruvate + succinate [RHEA:16809]
Member: 3-isopropylmalate dehydratase (EC 4.2.1.33). Genes: leuC (E3O10_15170, A0A1H8F111)
  (2R,3S)-3-isopropylmalate = (2S)-2-isopropylmalate [RHEA:32287]
